Glycolysis in Gryllotalpicola protaetiae

Class: Carbohydrate degradation. Proteins placed by automatic annotation (unreviewed entries).

Sub-pathway: D-glyceraldehyde 3-phosphate and glycerone phosphate from D-glucose
Step 3 of 4: 6-phosphofructokinase (EC 2.7.1.11). Genes: pfkA (D7I44_13805, A0A387BU90)
  beta-D-fructose 6-phosphate + ATP = beta-D-fructose 1,6-bisphosphate + ADP + H(+) [RHEA:16109]
Step 4 of 4: fructose-bisphosphate aldolase (EC 4.1.2.13). Genes: D7I44_02970 (A0A387BNL9)
  beta-D-fructose 1,6-bisphosphate = D-glyceraldehyde 3-phosphate + dihydroxyacetone phosphate [RHEA:14729]

Sub-pathway: D-glyceraldehyde 3-phosphate from glycerone phosphate
Step 1 of 1: triose-phosphate isomerase (EC 5.3.1.1). Genes: tpiA (D7I44_15955, A0A387BQP7)
  D-glyceraldehyde 3-phosphate = dihydroxyacetone phosphate [RHEA:18585]

Sub-pathway: pyruvate from D-glyceraldehyde 3-phosphate
Step 2 of 5: phosphoglycerate kinase (EC 2.7.2.3). Genes: pgk (D7I44_15960, A0A387BLW3)
  (2R)-3-phosphoglycerate + ATP = (2R)-3-phospho-glyceroyl phosphate + ADP [RHEA:14801]
Step 3 of 5: phosphoglycerate mutase (2,3-diphosphoglycerate-dependent) (EC 5.4.2.11); phosphoglycerate mutase (2,3-diphosphoglycerate-independent) (EC 5.4.2.12). Genes: gpmA (D7I44_04445, A0A387BFZ1)
  (2R)-2-phosphoglycerate = (2R)-3-phosphoglycerate [RHEA:15901]
Step 4 of 5: phosphopyruvate hydratase (EC 4.2.1.11). Genes: eno (D7I44_03200, A0A387BNQ6)
  (2R)-2-phosphoglycerate = phosphoenolpyruvate + H2O [RHEA:10164]
Step 5 of 5: pyruvate kinase (EC 2.7.1.40). Genes: pyk (D7I44_16175, A0A387BVN4)
  pyruvate + ATP = phosphoenolpyruvate + ADP + H(+) [RHEA:18157]
